Gut microbiome atlas model msp_0862: Glyoxylate and dicarboxylate metabolism
Organism: unclassified Muribaculaceae (metagenomic species pangenome msp_0862)
7 reactions.
The model file names no subsystems; reactions are grouped by the subsystem or pathway that their identifiers have in BiGG, VMH, KEGG or MetaCyc, so a group may be only a fragment of its pathway.

- 4-Hydroxy-2-oxoglutarate -> Pyruvate + Glyoxalate in the cytosol. 4-Hydroxy-2-oxoglutarate glyoxylate-lyase (EC 4.1.3.16, 4.1.1.3, 4.1.2.14), no gene assigned.
- NAD + Glycine + Tetrahydrofolate <-> NADH + CO2 + NH3 + 5-10-Methylenetetrahydrofolate in the cytosol. glycine synthase (EC 2.1.2.10), no gene assigned.
- H2O + 2-Phosphoglycolate -> Phosphate + H+ + Glycolate in the cytosol. 2-Phosphoglycolate phosphohydrolase (EC 3.1.3.18), no gene assigned.
- O2 + Glycolate -> H2O2 + Glyoxalate in the cytosol. (S)-2-Hydroxy-acid:oxygen 2-oxidoreductase (EC 1.1.3.15), no gene assigned.
- NAD + 1,2-Ethanediol <-> NADH + H+ + Glycolaldehyde in the cytosol. Glycol:NAD+ oxidoreductase (EC 1.1.1.77), no gene assigned.
- H2O + NAD + Glycolaldehyde -> NADH + 2 H+ + Glycolate in the cytosol. glycolaldehyde:NAD+ oxidoreductase (EC 1.2.1.21), no gene assigned.
- H+ + Oxalyl-CoA -> CO2 + Formyl-CoA in the cytosol. Oxalyl-CoA carboxy-lyase (EC 4.1.1.8), no gene assigned.